Organism: Tumebacillus avium. Proteins placed by automatic annotation (unreviewed entries).

Sub-pathway: pimeloyl-CoA from pimelate
Step 1 of 1: 6-carboxyhexanoate--CoA ligase (EC 6.2.1.14). Genes: bioW (CBW65_01040, A0A1Y0IH48)
  heptanedioate + ATP + CoA = 6-carboxyhexanoyl-CoA + AMP + diphosphate [RHEA:14781]

Pathway: pimeloyl-CoA biosynthesis (metabolic intermediate metabolism) in Tumebacillus avium.
